MapMan bin: RNA biosynthesis > transcriptional regulation > WRKY transcription factor activity
Species: Pisum sativum
Database: MapMan bin assignment (PLAZA 5.0)
Identifier: 15.5.22
Parent bin: RNA biosynthesis > transcriptional regulation
Child terms with annotated genes: RNA biosynthesis > transcriptional regulation > WRKY transcription factor activity > transcription factor (WRKY) (86); RNA biosynthesis > transcriptional regulation > WRKY transcription factor activity > WRKY-regulatory transcriptional co-factor (VQ) (6)

RNA biosynthesis > transcriptional regulation > WRKY transcription factor activity > transcription factor (WRKY) (86):
Psat0s1206g0280, Psat0s1867g0040, Psat0s3027g0080, Psat0s4693g0040, Psat0s736g0120, Psat1g017320, Psat1g161840, Psat1g164280, Psat1g174040, Psat1g175040, Psat1g178960, Psat1g197240, Psat2g009320, Psat2g016280, Psat2g054160, Psat2g054280, Psat2g054920, Psat2g062960, Psat2g063040, Psat2g127840, Psat2g128760, Psat3g003840, Psat3g016520, Psat3g019320, Psat3g019520,
Psat3g046040, Psat3g105240, Psat3g105520, Psat3g118040, Psat3g123560, Psat3g138240, Psat3g139280, Psat3g160600, Psat3g196240, Psat3g198880, Psat4g005720, Psat4g013640, Psat4g022200, Psat4g052600, Psat4g085000, Psat4g109320, Psat4g156840, Psat4g160360, Psat4g223560, Psat4g224520, Psat5g023960, Psat5g032760, Psat5g035400, Psat5g064800, Psat5g066920,
Psat5g068680, Psat5g079680, Psat5g151240, Psat5g171000, Psat5g175400, Psat5g175440, Psat5g231120, Psat5g231160, Psat5g236440, Psat5g236480, Psat5g236520, Psat5g250760, Psat5g261480, Psat5g264960, Psat5g308000, Psat6g023880, Psat6g023920, Psat6g026640, Psat6g026680, Psat6g026720, Psat6g033560, Psat6g052280, Psat6g057400, Psat6g161040, Psat6g195720,
Psat7g027160, Psat7g029720, Psat7g036480, Psat7g050880, Psat7g069920, Psat7g092240, Psat7g094880, Psat7g155640, Psat7g194080, Psat7g249440, Psat7g260120

RNA biosynthesis > transcriptional regulation > WRKY transcription factor activity > WRKY-regulatory transcriptional co-factor (VQ) (6):
- Psat0s4053g0080
- Psat1g204160
- Psat2g136560
- Psat4g118120
- Psat5g242240
- Psat7g114880
